TCA cycle in Boseaceae bacterium BT-24-1

Genome GCA_025846845.1 (Alphaproteobacteria); 14 of 16 orthologous groups present.

- GltA, Citrate synthase (COG0372; EC 2.3.3.16): OIU35_00655 (MCV9934861.1, 287 aa), OIU35_01420 (MCV9935012.1, 429 aa), OIU35_14555 (MCV9937573.1, 379 aa), OIU35_14560 (MCV9937574.1, 358 aa)
- AcnA, Aconitase A (COG1048; EC 4.2.1.3): OIU35_32505 (MCV9941096.1, 899 aa)
- Icd, Isocitrate dehydrogenase (COG0538; EC 1.1.1.42): OIU35_06675 (MCV9936042.1, 404 aa)
- LeuB, Isocitrate dehydrogenase (COG0473; EC 1.1.1.42): OIU35_06885 (MCV9936084.1, 358 aa), OIU35_25470 (MCV9939716.1, 359 aa), OIU35_27170 (MCV9940052.1, 369 aa)
- SucA, 2-oxoglutarate dehydrogenase complex, dehydrogenase (E1) component (COG0567; EC 1.2.4.2): OIU35_09860 (MCV9936669.1, 985 aa)
- SucD, Succinyl-CoA synthetase, alpha subunit (COG0074; EC 6.2.1.5): OIU35_01240 (MCV9934976.1, 293 aa), OIU35_01280 (MCV9934984.1, 309 aa), OIU35_09865 (MCV9936670.1, 294 aa)
- SucC, Succinyl-CoA synthetase, beta subunit (COG0045; EC 6.2.1.5): OIU35_01235 (MCV9934975.1, 389 aa), OIU35_01285 (MCV9934985.1, 398 aa), OIU35_09870 (MCV9936671.1, 398 aa)
- SdhA, Succinate dehydrogenase, flavoprotein subunit (COG1053; EC 1.3.5.1): OIU35_08810 (MCV9936464.1, 610 aa), OIU35_12795 (MCV9937237.1, 565 aa), OIU35_18820 (MCV9938407.1, 571 aa)
- SdhB/FrdB, Succinate dehydrogenase, Fe-S protein subunit (COG0479; EC 1.3.5.1): OIU35_08805 (MCV9936463.1, 261 aa)
- TtdA, Fumarate hydratase class I, N-terminal domain (COG1951; EC 4.2.1.2): OIU35_15510 (MCV9937760.1, 538 aa), OIU35_33285 (MCV9941241.1, 289 aa)
- FumA, Fumarate hydratase class I, C-terminal domain (COG1838; EC 4.2.1.2): OIU35_15510 (MCV9937760.1, 538 aa), OIU35_33280 (MCV9941240.1, 212 aa)
- FumC, Fumarase hydratase, class II (COG0114; EC 4.2.1.2): OIU35_05990 (MCV9935907.1, 464 aa)
- Mdh, Malate dehydrogenase (COG0039; EC 1.1.1.37): OIU35_09875 (MCV9936672.1, 320 aa)
- AllD, Malate dehydrogenase (COG2055; EC 1.1.1.37): OIU35_02260 (MCV9935176.1, 356 aa), OIU35_02315 (MCV9935187.1, 321 aa), OIU35_10975 (MCV9936884.1, 351 aa), OIU35_11925 (MCV9937073.1, 354 aa), OIU35_28245 (MCV9940265.1, 344 aa)
Not found in this genome: AcnB (COG1049), IcdM (COG2838)
